EMBL GEMs Mycobacterium intermedium DSM 44049: Folate Metabolism
Organism: Mycobacterium intermedium DSM 44049
12 reactions and 12 genes.
The model file names no subsystems; reactions are grouped by the subsystem or pathway that their identifiers have in BiGG, VMH, KEGG or MetaCyc, so a group may be only a fragment of its pathway.

reaction | equation | compartment | EC | gene rule | PMID
FOLR2: Folate reductase | NADPH + Folate → 7,8-Dihydrofolate + NADP+ | cytosol | 1.5.1.3 | WP_069420352.1 | -
GCALDD: Glycolaldehyde dehydrogenase | Glycolaldehyde + H2O + NAD+ → Glycolate + 2 H+ + NADH | cytosol | 1.2.1.21 | WP_069421954.1 or WP_083148535.1 | -
HPPK: 2-amino-4-hydroxy-6-hydroxymethyldihydropteridine diphosphokinase | ATP + 2 Amino 4 hydroxy 6 hydroxymethyl 7 8 dihydropteridine → AMP + H+ + 2 Amino 4 hydroxy 6 hydroxymethyl 7 8 dihydropteridine diphosphate | cytosol | - | WP_069419428.1 | -
FOLD3: Dihydropteroate synthase | 4-Aminobenzoate + 2 Amino 4 hydroxy 6 hydroxymethyl 7 8 dihydropteridine diphosphate → Dihydropteroate + Diphosphate | cytosol | 2.5.1.15 | WP_069419426.1 or WP_069421848.1 | -
FOMETRi: Aminomethyltransferase | 5-Formyltetrahydrofolate + H+ → H2O + 5,10-Methenyltetrahydrofolate | cytosol | 2.1.2.10 | WP_069420043.1 | -
MTHFC: Methenyltetrahydrofolate cyclohydrolase | H2O + 5,10-Methenyltetrahydrofolate ⇌ 10-Formyltetrahydrofolate + H+ | cytosol | 3.5.4.9 | WP_069422594.1 | -
FTHFD: Formyltetrahydrofolate deformylase | 10-Formyltetrahydrofolate + H2O → Formate + H+ + 5,6,7,8-Tetrahydrofolate | cytosol | 3.5.1.10 | WP_079220329.1 | -
GLYCL: Glycine Cleavage System | Glycine + NAD+ + 5,6,7,8-Tetrahydrofolate → CO2 + 5,10-Methylenetetrahydrofolate + NADH + Ammonium | cytosol | 2.1.2.10 | WP_069418399.1 | -
MTHFD: Methylenetetrahydrofolate dehydrogenase (NADP) | 5,10-Methylenetetrahydrofolate + NADP+ ⇌ 5,10-Methenyltetrahydrofolate + NADPH | cytosol | 1.5.1.5 | WP_069422594.1 | -
THFAT: Tetrahydrofolate aminomethyltransferase | H2O + 5,10-Methenyltetrahydrofolate → 5-Formyltetrahydrofolate + H+ | cytosol | 2.1.2.10 | - | -
FTHFCL: 5 formethyltetrahydrofolate cyclo ligase | 5-Formyltetrahydrofolate + ATP → ADP + 5,10-Methenyltetrahydrofolate + Phosphate | cytosol | 6.3.3.2 | WP_069418670.1 | -
MTHFD2i: Methylenetetrahydrofolate dehydrogenase  NAD | 5,10-Methylenetetrahydrofolate + NAD+ → 5,10-Methenyltetrahydrofolate + NADH | cytosol | 1.5.1.15 | WP_069418077.1 or WP_069422594.1 | -